S-adenosyl-L-methionine biosynthesis in Clavibacter michiganensis

Class: Amino-acid biosynthesis. Proteins placed by automatic annotation (unreviewed entries).

Sub-pathway: S-adenosyl-L-methionine from L-methionine
Step 1 of 1: methionine adenosyltransferase (EC 2.5.1.6). Genes: metK (BFL37_02455, A0A251YUC9)
  L-methionine + ATP + H2O = S-adenosyl-L-methionine + phosphate + diphosphate [RHEA:21080]
